# 29912.t000252 targets

Organism: Ricinus communis
Source: PlantRegMap
Method: promoter scan with the factor's binding motif, no further support

Genes with the motif in their promoter (301):
29751.t000038, 29738.t000053, 29813.t000045, 29666.t000018, 29646.t000009, 29869.t000012, 31691.t000001, 29576.t000004, 29872.t000028, 29619.t000009, 30138.t000171, 30039.t000002, 52296.t000001, 28229.t000004, 29929.t000169, 29751.t000013, 30147.t000365, 30027.t000036, 28883.t000039, 29917.t000092, 30190.t000518, 30198.t000013, 30148.t000086, 29806.t000045, 30174.t000125,
29693.t000047, 29848.t000074, 30131.t000197, 30170.t000598, 28162.t000006, 30131.t000379, 27752.t000002, 29900.t000054, 29843.t000009, 30147.t000759, 29439.t000011, 51563.t000001, 28124.t000009, 29729.t000081, 29751.t000040, 29912.t000107, 33505.t000002, 57154.t000002, 30174.t000051, 30167.t000039, 27613.t000006, 28318.t000004, 30158.t000001, 29866.t000020, 30131.t000440,
29598.t000008, 29827.t000150, 30146.t000070, 28320.t000046, 30169.t000271, 29794.t000034, 29869.t000041, 29907.t000026, 29826.t000024, 29669.t000028, 30143.t000037, 29806.t000038, 30147.t000714, 29910.t000043, 30131.t000435, 29842.t000077, 28901.t000001, 30154.t000026, 29982.t000010, 27810.t000007, 29548.t000002, 29751.t000059, 29644.t000005, 30147.t000313, 27732.t000012,
30190.t000117, 30055.t000043, 42051.t000001, 29701.t000030, 29740.t000027, 55526.t000001, 30146.t000109, 31387.t000001, 28830.t000010, 30204.t000060, 30137.t000002, 30171.t000019, 30190.t000264, 30190.t000425, 29736.t000054, 30179.t000019, 30170.t000651, 29912.t000085, 30154.t000035, 53166.t000001, 30076.t000169, 29739.t000024, 30190.t000009, 30101.t000016, 29806.t000027,
30152.t000030, 28650.t000007, 27732.t000016, 30147.t000553, 29751.t000116, 29923.t000028, 28152.t000051, 29905.t000016, 30076.t000026, 28617.t000003, 27810.t000006, 29758.t000005, 30190.t000266, 29780.t000037, 30073.t000080, 29777.t000007, 30190.t000267, 28610.t000003, 29828.t000003, 29589.t000051, 29912.t000039, 28355.t000001, 29675.t000005, 29983.t000028, 30131.t000174,
29070.t000009, 29781.t000001, 29482.t000007, 29811.t000023, 30190.t000416, 29949.t000002, 36831.t000001, 29661.t000044, 27519.t000002, 29589.t000044, 30073.t000038, 29168.t000005, 30020.t000007, 29785.t000042, 27568.t000006, 30138.t000158, 30147.t000186, 29908.t000312, 29863.t000043, 30131.t000336, 30190.t000031, 30068.t000146, 29667.t000012, 29676.t000026, 30008.t000048,
30076.t000046, 28226.t000049, 29816.t000008, 30169.t000396, 32388.t000002, 29884.t000007, 30174.t000461, 27940.t000002, 29739.t000209, 30174.t000127, 30099.t000002, 27587.t000001, 30146.t000110, 29693.t000024, 30073.t000083, 29801.t000001, 30278.t000001, 51563.t000002, 30170.t000220, 29589.t000053, 30068.t000044, 30076.t000213, 29687.t000033, 29489.t000005, 29762.t000008,
29739.t000107, 29333.t000026, 30150.t000007, 29767.t000006, 29630.t000023, 56940.t000001, 27436.t000013, 30076.t000230, 37564.t000001, 29660.t000014, 30190.t000413, 29848.t000223, 29690.t000012, 30076.t000111, 29889.t000188, 29912.t000123, 30225.t000032, 30170.t000765, 29729.t000060, 29751.t000003, 29813.t000098, 30114.t000002, 29916.t000015, 29613.t000011, 29844.t000086,
29801.t000082, 29601.t000011, 29791.t000001, 30128.t000061, 30169.t000413, 29876.t000007, 29729.t000105, 30174.t000491, 30041.t000001, 30146.t000021, 30170.t000055, 29795.t000002, 30170.t000736, 29667.t000010, 30150.t000022, 30169.t000167, 30190.t000218, 29816.t000029, 29839.t000002, 30198.t000005, 30147.t000243, 27866.t000005, 30074.t000039, 32353.t000002, 29841.t000083,
29569.t000003, 30003.t000011, 29818.t000011, 30074.t000060, 30078.t000125, 28152.t000027, 30174.t000407, 29908.t000246, 29642.t000014, 29739.t000104, 29950.t000014, 30190.t000068, 29827.t000015, 30870.t000002, 29933.t000075, 29751.t000039, 29780.t000038, 48646.t000001, 30170.t000410, 28304.t000005, 29739.t000151, 55436.t000001, 30076.t000243, 32159.t000001, 29630.t000050,
27538.t000015, 30221.t000010, 29804.t000060, 29929.t000138, 28343.t000002, 30156.t000050, 28725.t000006, 30131.t000104, 29822.t000001, 30147.t000620, 29852.t000022, 29844.t000154, 30068.t000142, 28883.t000038, 29838.t000068, 29805.t000025, 29912.t000038, 30204.t000019, 29680.t000013, 27699.t000007, 30179.t000017, 29844.t000064, 45127.t000001, 30561.t000002, 29904.t000035,
29583.t000005, 29631.t000039, 30174.t000355, 39241.t000001, 30170.t000184, 30131.t000071, 30155.t000017, 29969.t000011, 29844.t000066, 57170.t000001, 29686.t000045, 29745.t000015, 28752.t000005, 42076.t000002, 29929.t000110, 30147.t000087, 36091.t000002, 29968.t000001, 28693.t000004, 29736.t000061, 30170.t000269, 30170.t000245, 30171.t000018, 34493.t000001, 30076.t000054,
30174.t000015
